# Secondary metabolism > phenolics > flavonoid biosynthesis > flavonol glycosides > flavonol-3-O-glycoside rhamnosyltransferase

Organism: Saccharum spontaneum
Source: MapMan bin assignment (PLAZA 5.0)

Genes assigned to this bin (10):
- Sspon.06G0029260-2D
- Sspon.05G0002280-3D
- Sspon.08G0009970-1A
- Sspon.08G0009960-1A
- Sspon.05G0002280-1A
- Sspon.06G0029260-1C
- Sspon.05G0022120-1B
- Sspon.08G0009960-3C
- Sspon.08G0009960-2B
- Sspon.05G0022170-1B

Identifier: 9.2.2.7.3
Parent bin: Secondary metabolism > phenolics > flavonoid biosynthesis > flavonol glycosides
